Organism: Ferroglobus placidus DSM 10642. Proteins placed by automatic annotation (unreviewed entries).

Sub-pathway: isopentenyl diphosphate from (R)-mevalonate
Step 1 of 3: mevalonate kinase (EC 2.7.1.36). Genes: mvk (Ferp_1381, D3RYG9)
  (R)-mevalonate + ATP = (R)-5-phosphomevalonate + ADP + H(+) [RHEA:17065]

Pathway: isopentenyl diphosphate biosynthesis via mevalonate pathway (isoprenoid biosynthesis) in Ferroglobus placidus DSM 10642.
